L-histidine degradation into L-glutamate in Dyella marensis

Class: Amino-acid degradation. Proteins placed by automatic annotation (unreviewed entries).

Sub-pathway: N-formimidoyl-L-glutamate from L-histidine
Step 2 of 3: urocanate hydratase (EC 4.2.1.49). Genes: hutU (SAMN02799615_01892, A0A1I2E166)
  4-imidazolone-5-propanoate = trans-urocanate + H2O [RHEA:13101]
Step 3 of 3: imidazolonepropionase (EC 3.5.2.7). Genes: hutI (SAMN02799615_01869, A0A1I2DZF9)
  4-imidazolone-5-propanoate + H2O = N-formimidoyl-L-glutamate [RHEA:23660]
